Protoheme biosynthesis in Salinicoccus hispanicus

Class: Porphyrin-containing compound metabolism. Proteins placed by automatic annotation (unreviewed entries).

Member: coproporphyrinogen III oxidase (coproporphyrin-forming) (EC 1.3.3.15). Genes: hemY (GQ671_04545, A0A6N8U2H0)
  coproporphyrinogen III + 3 O2 = coproporphyrin III + 3 H2O2 [RHEA:43436]
Member: coproporphyrin ferrochelatase (EC 4.99.1.9). Genes: hemH (GQ671_04550, A0A6N8U0W3)
  Fe-coproporphyrin III + 2 H(+) = coproporphyrin III + Fe(2+) [RHEA:49572]
